Nitrate reduction (assimilation) in Asticcacaulis biprosthecium C19

Class: Nitrogen metabolism. Proteins placed by automatic annotation (unreviewed entries).

Other members. Genes: ABI_16110 (F4QJR4)
